Organism: Homo sapiens
Evidence: text mining, prediction, high-throughput screens or automatic expansion of pathway diagrams; not curated as such by hand

Text-mined or predicted regulation:
- Transcription factors without a cited paper, each regulates transcription of [this gene product]: CEBPA, E2F4, EGR1, ETS1, FOS, FOXA1, MITF, STAT1, TFAP2C [PAZAR, DoRothEA confidence D]; MEF2C, ZNF207 [ReMap, DoRothEA confidence D]

Target: LONRF1
Identifier: Q17RB8
Protein name: LON peptidase N-terminal domain and RING finger protein 1